IMP biosynthesis via salvage pathway in Ophiocordyceps sinensis

Class: Purine metabolism. Proteins placed by automatic annotation (unreviewed entries).

Other members. Genes: G6O67_003857 (A0A8H4PSP5)
